Pyridoxal 5'-phosphate salvage pathway

Organism: Amborella trichopoda
Source: Plant Reactome R-ATR-1119534; GO: pyridoxal 5'-phosphate salvage (GO:0009443)

Inferred computationally, by protein orthology, from the curated rice pathway; names of forms and residue numbers follow that pathway's proteins.

Parent pathway: Cofactor biosyntheses

Steps, following the curated links (steps without a link are placed after those that make their inputs):

Step 1. ATP+pyridoxamine->ADP+pyridoxamine 5'-phosphate
Equation: ATP + PXA → PXAP + ADP
Location: cytosol
Catalysed by: SOS4, pyridoxal kinase activity (EC 2.7.1.35)
Where:
  PXA = pyridoxamine
  PXAP = pyridoxamine 5'-phosphate
Leads to: step 2

Step 2. Pyridoxamine-phosphate oxidase
Equation: PXAP + H2O + O2 → H2O2 + NH3 + PXLP
Location: cytosol
Catalysed by: pyridoxal 5'-phosphate synthase, pyridoxamine phosphate oxidase activity (EC 1.4.3.5)
Where:
  PXLP = pyridoxal 5'-phosphate(2-)
  pyridoxal 5'-phosphate synthase = any of LOC18440674, LOC18431048

Step 3. pyridoxal 5'-phosphate synthase
Equation: PDXP + O2 → H2O2 + PXLP
Location: cytosol
Catalysed by: pyridoxal 5'-phosphate synthase, pyridoxamine phosphate oxidase activity (EC 1.4.3.5)
Where:
  PDXP = pyridoxine 5'-phosphate

Step 4. Pyridoxal kinase
Equation: ATP + PXL → ADP + PXLP
Location: cytosol
Catalysed by: SOS4, pyridoxal kinase activity (EC 2.7.1.35)
Where:
  PXL = pyridoxal

Genes (3): LOC18431048, LOC18440674, SOS4